23S rRNA modification in Candidatus Moranbacteria bacterium

Genome GCA_016699385.1 (Other_Bacteria); 3 of 12 orthologous groups present.

- RlmK, 23S rRNA G2069 N7-methylase RlmK or C1962 C5-methylase RlmI (COG1092; EC 2.1.1.264): IPJ67_02450 (QQR77982.1, 312 aa)
  guanosine(2069) in 23S rRNA + S-adenosyl-L-methionine = N(2)-methylguanosine(2069) in 23S rRNA + S-adenosyl-L-homocysteine + H(+)
- RlmN, 23S rRNA A2503 and tRNA A37 adenine C2-methylase RlmN (COG0820; EC 2.1.1.192): IPJ67_02725 (QQR77047.1, 351 aa)
  (1) adenosine(2503) in 23S rRNA + 2 reduced [2Fe-2S]-[ferredoxin] + 2 S-adenosyl-L-methionine = 2-methyladenosine(2503) in 23S rRNA + 5'-deoxyadenosine + L-methionine + 2 oxidized [2Fe-2S]-[ferredoxin] + S-adenosyl-L-homocysteine. (2) adenosine(37) in tRNA + 2 reduced [2Fe-2S]-[ferredoxin] + 2 S-adenosyl-L-methionine = 2-methyladenosine(37) in tRNA + 5'-deoxyadenosine + L-methionine + 2 oxidized [2Fe-2S]-[ferredoxin] + S-adenosyl-L-homocysteine
- RluA, 23S rRNA- or tRNA-specific pseudouridine synthase RluA (COG0564; EC 5.4.99.28;EC 5.4.99.29): IPJ67_04460 (QQR77360.1, 326 aa)
  uridine(32) in tRNA = pseudouridine(32) in tRNA; uridine(746) in 23S rRNA = pseudouridine(746) in 23S rRNA
Not found in this genome: RlmE (COG0293), RlmF (COG3129), RlmH (COG1576), RlmJ (COG2961), RlmL (COG0116), RlmM (COG2933), RlhA (COG0826), MrnC (COG1939), YhaM (COG3481)
